UDP-4-deoxy-4-formamido-beta-L-arabinose biosynthesis in Buttiauxella noackiae ATCC 51607

Class: Nucleotide-sugar biosynthesis. Proteins placed by automatic annotation (unreviewed entries).

Sub-pathway: UDP-4-deoxy-4-formamido-beta-L-arabinose from UDP-alpha-D-glucuronate
Step 1 of 3: UDP-glucuronic acid oxidase (UDP-4-keto-hexauronic acid decarboxylating) (EC 1.1.1.305); UDP-4-amino-4-deoxy-L-arabinose formyltransferase (EC 2.1.2.13). Genes: arnA (M979_1534, A0A1B7HSS8)
  UDP-alpha-D-glucuronate + NAD(+) = UDP-beta-L-threo-pentopyranos-4-ulose + CO2 + NADH [RHEA:24702]
  UDP-4-amino-4-deoxy-beta-L-arabinose + (6R)-10-formyltetrahydrofolate = UDP-4-deoxy-4-formamido-beta-L-arabinose + (6S)-5,6,7,8-tetrahydrofolate + H(+) [RHEA:24706]
Step 2 of 3: UDP-4-amino-4-deoxy-L-arabinose aminotransferase (EC 2.6.1.87). Genes: arnB (M979_1536, A0A1B7HT03)
  UDP-4-amino-4-deoxy-beta-L-arabinose + 2-oxoglutarate = UDP-beta-L-threo-pentopyranos-4-ulose + L-glutamate [RHEA:24710]
